phaeogem Pleurocladia lacustris: urate conversion to allantoin I
Organism: Pleurocladia lacustris
3 reactions and 4 genes.

1. Urate:oxygen oxidoreductase (URATE-OXIDASE-RXN)
   urate + dioxygen + H2O -> (S)-5-hydroxyisourate + hydrogen peroxide  (cytosol)
   Genes: (P_lacustris_contig1163_1256_1) or (P_lacustris_contig2093_6096_1)

2. 5-Hydroxyisourate amidohydrolase (3.5.2.17-RXN)
   (S)-5-hydroxyisourate + H2O -> (S)-2-oxo-4-hydroxy-4-carboxy-5-ureidoimidazoline + H+  (cytosol)
   Genes: (P_lacustris_contig16_3895_1) or (P_lacustris_contig35_9280_1)

3. rxn04456 (RXN-6201)
   H+ + (S)-2-oxo-4-hydroxy-4-carboxy-5-ureidoimidazoline -> (S)-(+)-allantoin + CO2  (cytosol)
   Genes: (P_lacustris_contig16_3895_1) or (P_lacustris_contig35_9280_1)